A KEGG organism pathway
Organism: Thermomonospora curvata (Prokaryotes > Bacteria > Actinomycetota > Thermomonospora)
Genes are placed on KEGG's reference pathway by orthology. The organism may not use every step.

Genes
- Tcur_2307: AAA ATPase central domain protein [K13527]
- Tcur_2312: 20S proteasome A and B subunits [K03432; EC 3.4.25.1]
- Tcur_2442: 20S proteasome A and B subunits [K03433; EC 3.4.25.1]
- Tcur_2311: 20S proteasome A and B subunits [K03433; EC 3.4.25.1]

The pathway described above: Proteasome - Thermomonospora curvata
KEGG pathway tcu03050
Class: Genetic Information Processing > Folding, sorting and degradation

The proteasome is a protein-destroying apparatus involved in many essential cellular functions, such as regulation of cell cycle, cell differentiation, signal transduction pathways, antigen processing for appropriate immune responses, stress signaling, inflammatory responses, and apoptosis. It is capable of degrading a variety of cellular proteins in a rapid and timely fashion and most substrate proteins are modified by ubiquitin before their degradation by the proteasome. The proteasome is a large protein complex consisting of a proteolytic core called the 20S particle and ancillary factors that regulate its activity in various ways. The most common form is the 26S proteasome containing one 20S core particle and two 19S regulatory particles that enable the proteasome to degrade ubiquitinated proteins by an ATP-dependent mechanism. Another form is the immunoproteasome containing two 11S regulatory particles, PA28 alpha and PA28 beta, which are induced by interferon gamma under the conditions of intensified immune response. Other regulatory particles include PA28 gamma and PA200. Although PA28 gamma also belongs to a family of activators of the 20S proteasome, it is localized within the nucleus and forms a homoheptamer. PA28 gamma has been implicated in the regulation of cell cycle progression and apoptosis. PA200 has been identified as a large nuclear protein that stimulates proteasomal hydrolysis of peptides.
